Protein processing in endoplasmic reticulum - Trematomus bernacchii (emerald rockcod)
KEGG pathway tben04141
Organism: Trematomus bernacchii (emerald rockcod) (Eukaryotes > Animals > Fishes > other Teleostei)
The steps and any description are KEGG's general ones. This genome's genes are matched to them by orthology.
Class: Genetic Information Processing > Folding, sorting and degradation

The endoplasmic reticulum (ER) is a subcellular organelle where proteins are folded with the help of lumenal chaperones. Newly synthesized peptides enter the ER via the sec61 pore and are glycosylated. Correctly folded proteins are packaged into transport vesicles that shuttle them to the Golgi complex. Misfolded proteins are retained within the ER lumen in complex with molecular chaperones. Proteins that are terminally misfolded bind to BiP and are directed toward degradation through the proteasome in a process called ER-associated degradation (ERAD). Accumulation of misfolded proteins in the ER causes ER stress and activates a signaling pathway called the unfolded protein response (UPR). In certain severe situations, however, the protective mechanisms activated by the UPR are not sufficient to restore normal ER function and cells die by apoptosis.

Interactions and regulation (reference wiring, genes placed by orthology):
sec13/sec31b/sec31a binds sec23b group (sec23b, sec24a, sec24b, sec24c, sec24d, 117495028 [SEC23], si:dkey-13n15.2) and sar1b/sar1aa/sar1ab.
preb activates sar1b/sar1aa/sar1ab.
ero1a/ero1b activates p4hb group (p4hb, pdia4, pdia6, txndc5).
bcap31 binds the complex of ssr2 group (ssr2, ssr3, ssr4, 117496083 [SSR1], 117486566 [SSR1]) + sec61a1a group (sec61a1a, sec61b, sec61g, 117475338 [SEC61A], 117475343 [SEC61A], 117475477 [SEC61A]).
svip inhibits ubxn4 group (ubxn4, ubxn1, ubxn2a, ubxn6, nsfl1c) and nploc4.
svip binds vcp/zgc:136908.
ubxn4 group binds vcp/zgc:136908.
nploc4 binds vcp/zgc:136908 and ufd1l.
eif2ak3 activates eif2s1b by phosphorylation.
eif2ak3 activates nfe2l2a.
eif2s1b activates atf4a/atf4b.
atf4a/atf4b activates ddit3.
ddit3 inhibits bcl2b.
nfe2l2a activates ddit3.
wfs1a/117477234 [WFS1] inhibits atf6/atf6b.
atf6/atf6b activates ddit3.
ern2/117492323 [ERN1] activates traf2b/117472809 [TRAF2]/117476319 [TRAF2] and xbp1.
traf2b/117472809 [TRAF2]/117476319 [TRAF2] activates map3k5/si:ch211-1i11.3.
map3k5/si:ch211-1i11.3 activates map2k7.
map2k7 activates mapk8b group (mapk8b, mapk8a, mapk9, mapk10).
xbp1 activates ddit3.
bcl2b inhibits zgc:153993/117493224 [BAX].
zgc:153993/117493224 [BAX] activates capn1b group (capn1b, capn1, capn1a, capn8, 117490139 [CAPN1], 117490140 [CAPN1], 117486632 [CAPN1], 117486640 [CAPN1], 117486643 [CAPN1], 117486661 [CAPN1], 117486706 [CAPN1], 117499311 [CAPN2], 117499313 [CAPN2], 117499674 [CAPN2]).

Genes:
sec61a1a (117489571): protein transport protein Sec61 subunit alpha-like 1 [K10956]
117475338: protein transport protein Sec61 subunit alpha-like [K10956]
117475343: protein transport protein Sec61 subunit alpha-like [K10956]
117475477: protein transport protein Sec61 subunit alpha [K10956]
sec61b (117480694): protein transport protein Sec61 subunit beta [K09481]
sec61g (117484147): protein transport protein Sec61 subunit gamma [K07342]
sec62 (117500222): LOW QUALITY PROTEIN: translocation protein SEC62 [K12275]
sec63 (117492844): translocation protein SEC63 homolog [K09540]
rpn1 (117475474): dolichyl-diphosphooligosaccharide--protein glycosyltransferase subunit 1 [K12666]
rpn2 (117475519): dolichyl-diphosphooligosaccharide--protein glycosyltransferase subunit 2 [K12667]
dad1 (117488456): dolichyl-diphosphooligosaccharide--protein glycosyltransferase subunit DAD1 [K12668]
ddost (117494203): dolichyl-diphosphooligosaccharide--protein glycosyltransferase 48 kDa subunit [K12670]
stt3a (117472138): dolichyl-diphosphooligosaccharide--protein glycosyltransferase subunit STT3A [K07151; EC 2.4.99.18]
117470780: dolichyl-diphosphooligosaccharide--protein glycosyltransferase subunit STT3B-like [K07151; EC 2.4.99.18]
117477539: dolichyl-diphosphooligosaccharide--protein glycosyltransferase subunit STT3B [K07151; EC 2.4.99.18]
117485670: magnesium transporter protein 1-like [K19478]
tusc3 (117474758): tumor suppressor candidate 3 isoform X1 [K19478]
ostc (117487948): oligosaccharyltransferase complex subunit ostc [K26501]
tmem258 (117491964): transmembrane protein 258 [K26502]
mogs (117482144): mannosyl-oligosaccharide glucosidase [K01228; EC 3.2.1.106]
ckap4 (117485093): cytoskeleton-associated protein 4 [K13999]
rrbp1b (117484608): ribosome-binding protein 1b [K14000]
rrbp1a (117499895): ribosome-binding protein 1a isoform X1 [K14000]
sil1 (117470862): nucleotide exchange factor SIL1 [K14001]
hyou1 (117472160): hypoxia up-regulated protein 1 [K09486]
hspa5 (117476471): endoplasmic reticulum chaperone BiP [K09490; EC 5.6.1.10]
dnajb11 (117496032): dnaJ homolog subfamily B member 11 [K09517]
dnajc1 (117469454): LOW QUALITY PROTEIN: dnaJ homolog subfamily C member 1 [K09521]
dnajc3a (117481120): dnaJ homolog subfamily C member 3a [K09523]
dnajc3b (117488149): dnaJ homolog subfamily C member 3b [K09523]
dnajc10 (117476979): dnaJ homolog subfamily C member 10 [K09530; EC 1.8.4.-]
hsp90b1 (117494951): endoplasmin [K09487]
ganab (117488142): LOW QUALITY PROTEIN: neutral alpha-glucosidase AB [K05546; EC 3.2.1.207]
prkcsh (117492353): glucosidase 2 subunit beta isoform X1 [K08288]
117487879: glucosidase 2 subunit beta-like [K08288]
117474445: calnexin-like [K08054]
canx (117486844): LOW QUALITY PROTEIN: calnexin [K08054]
pdia3 (117497230): protein disulfide-isomerase A3 [K08056; EC 5.3.4.1]
117482801: protein disulfide-isomerase A3-like [K08056; EC 5.3.4.1]
117495613: calreticulin-like [K08057]
calr3a (117495706): calreticulin 3a [K08057]
117500225: calreticulin-like [K08057]
man1a2 (117495845): mannosyl-oligosaccharide 1,2-alpha-mannosidase IB [K01230; EC 3.2.1.113]
117486858: mannosyl-oligosaccharide 1,2-alpha-mannosidase IA-like [K01230; EC 3.2.1.113]
man1a1 (117486989): mannosyl-oligosaccharide 1,2-alpha-mannosidase IA [K01230; EC 3.2.1.113]
117500575: mannosyl-oligosaccharide 1,2-alpha-mannosidase IA isoform X1 [K01230; EC 3.2.1.113]
man1b1a (117478935): LOW QUALITY PROTEIN: endoplasmic reticulum mannosyl-oligosaccharide 1,2-alpha-mannosidase [K23741; EC 3.2.1.209]
man1b1b (117472485): mannosidase, alpha, class 1B, member 1b isoform X1 [K23741; EC 3.2.1.209]
lman2 (117472544): vesicular integral-membrane protein VIP36 [K10082]
lman1 (117476762): protein ERGIC-53 [K10080]
preb (117470769): prolactin regulatory element-binding protein [K14003]
sar1b (117490326): GTP-binding protein SAR1b [K07953; EC 3.6.5.-]
sar1aa (117473543): GTP-binding protein SAR1b [K07953; EC 3.6.5.-]
sar1ab (117499587): secretion associated, Ras related GTPase 1Ab [K07953; EC 3.6.5.-]
sec13 (117486829): protein SEC13 homolog [K14004]
sec31b (117473686): protein transport protein Sec31A isoform X1 [K14005]
sec31a (117476488): protein transport protein Sec31A isoform X1 [K14005]
sec23b (117474664): protein transport protein Sec23B [K14006]
117495028: protein transport protein Sec23A [K14006]
sec24a (117490353): protein transport protein Sec24A isoform X1 [K14007]
sec24b (117485223): protein transport protein Sec24B isoform X1 [K14007]
si:dkey-13n15.2 (117473235): protein transport protein Sec24C [K14007]
sec24c (117474103): protein transport protein Sec24C isoform X1 [K14007]
sec24d (117487914): LOW QUALITY PROTEIN: protein transport protein Sec24D [K14007]
uggt2 (117481119): UDP-glucose:glycoprotein glucosyltransferase 2 isoform X1 [K11718; EC 2.4.1.-]
uggt1 (117492186): UDP-glucose:glycoprotein glucosyltransferase 1 [K11718; EC 2.4.1.-]
edem1 (117489559): ER degradation-enhancing alpha-mannosidase-like protein 1 [K10084]
edem2 (117478537): ER degradation-enhancing alpha-mannosidase-like protein 2 isoform X1 [K10085]
edem3 (117495426): ER degradation-enhancing alpha-mannosidase-like protein 3 isoform X1 [K10086]
si:ch211-282j22.3 (117476575): ER degradation-enhancing alpha-mannosidase-like protein 3 [K10086]
p4hb (117481538): LOW QUALITY PROTEIN: protein disulfide-isomerase [K09580; EC 5.3.4.1]
pdia4 (117484014): protein disulfide-isomerase A4 [K09582; EC 5.3.4.1]
pdia6 (117492674): protein disulfide-isomerase A6 [K09584; EC 5.3.4.1]
txndc5 (117484062): thioredoxin domain-containing protein 5 [K13984; EC 5.3.4.1]
ero1a (117471338): LOW QUALITY PROTEIN: ERO1-like protein alpha [K10950; EC 1.8.4.-]
ero1b (117481778): ERO1-like protein beta isoform X1 [K10976; EC 1.8.4.-]
os9 (117489653): protein OS-9 [K10088]
erlec1 (117499859): endoplasmic reticulum lectin 1 [K14008]
117496083: LOW QUALITY PROTEIN: translocon-associated protein subunit alpha-like [K13249]
117486566: translocon-associated protein subunit alpha-like [K13249]
ssr2 (117479201): translocon-associated protein subunit beta [K13250]
ssr3 (117470098): translocon-associated protein subunit gamma [K13251]
ssr4 (117494178): translocon-associated protein subunit delta [K04571]
bcap31 (117483850): B-cell receptor-associated protein 31 [K14009]
tram1 (117484039): translocating chain-associated membrane protein 1 [K14010]
zgc:113278 (117479554): translocating chain-associated membrane protein 1-like 1 isoform X1 [K14010]
derl1 (117480183): derlin-1 [K11519]
derl3 (117472372): derlin-3 [K13989]
derl2 (117484741): derlin-2 [K13989]
ubxn4 (117485707): UBX domain-containing protein 4 [K24348]
ubxn1 (117487848): UBX domain-containing protein 1 [K24348]
ubxn2a (117498583): UBX domain-containing protein 2A [K24349]
ubxn6 (117495126): UBX domain-containing protein 6 [K14011]
nsfl1c (117494378): NSFL1 cofactor p47 [K14012]
svip (117491933): small VCP/p97-interacting protein [K14014]
zgc:136908 (117474762): transitional endoplasmic reticulum ATPase [K13525]
vcp (117476032): transitional endoplasmic reticulum ATPase [K13525]
nploc4 (117473709): nuclear protein localization protein 4 homolog [K14015]
ufd1l (117473061): ubiquitin recognition factor in ER-associated degradation protein 1 [K14016]
hspa8 (117472121): heat shock cognate 71 kDa protein isoform X1 [K03283]
117480296: LOW QUALITY PROTEIN: heat shock cognate 71 kDa protein-like [K03283]
117492278: heat shock 70 kDa protein 1 [K03283]
hspa8b (117468761): heat shock protein family A (Hsp70) member 8b [K03283]
117476294: heat shock cognate 71 kDa protein-like [K03283]
hspa1b (117494474): heat shock 70 kDa protein 1B [K03283]
dnaja1 (117474565): dnaJ homolog subfamily A member 1 [K09502]
dnaja2a (117484271): dnaJ homolog subfamily A member 2a [K09503]
dnaja2b (117491469): dnaJ homolog subfamily A member 2b [K09503]
dnajb1b (117474618): dnaJ homolog subfamily B member 1b [K09507]
dnajb1a (117493418): dnaJ homolog subfamily B member 1a [K09507]
dnajb2 (117485746): dnaJ homolog subfamily B member 2 isoform X1 [K09508]
dnajb12b (117473555): dnaJ homolog subfamily B member 12b [K09518]
dnajb12a (117499582): dnaJ homolog subfamily B member 12a [K09518]
117483710: dnaJ homolog subfamily C member 5-like isoform X1 [K09525]
dnajc5gb (117497115): dnaJ (Hsp40) homolog, subfamily C, member 5 gamma b isoform X1 [K09525]
dnajc5ga (117474996): dnaJ (Hsp40) homolog, subfamily C, member 5 gamma a isoform X1 [K09525]
117483395: dnaJ homolog subfamily C member 5-like [K09525]
hsp90ab1 (117486867): heat shock protein HSP 90-beta [K04079]
hsp90aa1.1 (117498481): heat shock protein HSP 90-alpha 1 [K04079]
hsp90aa1.2 (117498483): heat shock protein 90, alpha (cytosolic), class A member 1, tandem duplicate 2 [K04079]
hspa4l (117477786): heat shock 70 kDa protein 4L [K09485]
bag1 (117482536): BAG family molecular chaperone regulator 1 [K09555]
bag2 (117499868): BAG family molecular chaperone regulator 2 [K09556]
hspbp1 (117492403): hsp70-binding protein 1 [K09562]
cryaa (117477445): alpha-crystallin A chain [K09541]
117490226: LOW QUALITY PROTEIN: alpha-crystallin B chain-like [K09542]
hspb6 (117480323): heat shock protein beta-6 [K09542]
yod1 (117489871): ubiquitin thioesterase OTU1 [K13719; EC 3.1.2.-]
plaa (117487873): phospholipase A-2-activating protein [K14018]
rad23aa (117492088): RAD23 homolog A, nucleotide excision repair protein a isoform X1 [K10839]
rad23b (117476750): UV excision repair protein RAD23 homolog B [K10839]
117472911: ubiquilin-1-like [K04523]
ubqln4 (117468533): ubiquilin-4 [K04523]
117478029: ubiquilin-4-like [K04523]
ngly1 (117482848): peptide-N(4)-(N-acetyl-beta- glucosaminyl)asparagine amidase [K01456; EC 3.5.1.52]
atxn3 (117476563): ataxin-3 [K11863; EC 3.4.22.-]
ube4b (117494200): ubiquitin conjugation factor E4 B isoform X1 [K10597; EC 2.3.2.27]
eif2ak3 (117469677): LOW QUALITY PROTEIN: eukaryotic translation initiation factor 2-alpha kinase 3 [K08860; EC 2.7.11.1]
eif2s1b (117486954): eukaryotic translation initiation factor 2 subunit 1b [K03237]
nfe2l2a (117481164): nuclear factor erythroid 2-related factor 2a [K05638]
atf4a (117496522): cyclic AMP-dependent transcription factor ATF-4 isoform X1 [K04374]
atf4b (117492616): activating transcription factor 4b [K04374]
ddit3 (117489480): DNA damage-inducible transcript 3 protein [K04452]
bcl2b (117488347): apoptosis regulator Bcl-2 [K02161]
atf6 (117495197): cyclic AMP-dependent transcription factor ATF-6 alpha [K09054]
atf6b (117478312): LOW QUALITY PROTEIN: cyclic AMP-dependent transcription factor ATF-6 beta [K09049]
wfs1a (117474807): wolframin isoform X1 [K14020]
117477234: wolframin-like isoform X1 [K14020]
mbtps1 (117491635): membrane-bound transcription factor site-1 protease [K08653; EC 3.4.21.112]
mbtps2 (117497407): membrane-bound transcription factor site-2 protease [K07765; EC 3.4.24.85]
xbp1 (117472674): LOW QUALITY PROTEIN: X-box-binding protein 1 [K09027]
ern2 (117481653): serine/threonine-protein kinase/endoribonuclease IRE1 [K08852; EC 2.7.11.1, 3.1.26.-]
117492323: serine/threonine-protein kinase/endoribonuclease IRE1-like isoform X1 [K08852; EC 2.7.11.1, 3.1.26.-]
117472809: TNF receptor-associated factor 2-like [K03173; EC 2.3.2.27]
117476319: TNF receptor-associated factor 2-like [K03173; EC 2.3.2.27]
traf2b (117476522): TNF receptor-associated factor 2 [K03173; EC 2.3.2.27]
map3k5 (117486921): mitogen-activated protein kinase kinase kinase 5 [K04426; EC 2.7.11.25]
si:ch211-1i11.3 (117468561): mitogen-activated protein kinase kinase kinase 5 [K04426; EC 2.7.11.25]
map2k7 (117481609): dual specificity mitogen-activated protein kinase kinase 7 isoform X1 [K04431; EC 2.7.12.2]
mapk8b (117486395): LOW QUALITY PROTEIN: mitogen-activated protein kinase 8 [K04440; EC 2.7.11.24]
mapk8a (117499592): mitogen-activated protein kinase 8 isoform X1 [K04440; EC 2.7.11.24]
mapk9 (117475749): mitogen-activated protein kinase 9 [K04440; EC 2.7.11.24]
mapk10 (117476691): mitogen-activated protein kinase 10 isoform X1 [K04440; EC 2.7.11.24]
zgc:153993 (117491122): apoptosis regulator BAX [K02159]
117493224: apoptosis regulator BAX-like [K02159]
117490139: calpain-1 catalytic subunit-like [K01367; EC 3.4.22.52]
117490140: calpain-1 catalytic subunit-like isoform X1 [K01367; EC 3.4.22.52]
117486632: calpain-1 catalytic subunit-like isoform X1 [K01367; EC 3.4.22.52]
117486640: calpain-1 catalytic subunit-like [K01367; EC 3.4.22.52]
117486643: calpain-1 catalytic subunit-like [K01367; EC 3.4.22.52]
117486661: calpain-A-like [K01367; EC 3.4.22.52]
117486706: calpain-1 catalytic subunit-like [K01367; EC 3.4.22.52]
capn1b (117497617): calpain-1 catalytic subunit b [K01367; EC 3.4.22.52]
capn1 (117497989): calpain-1 catalytic subunit [K01367; EC 3.4.22.52]
capn1a (117499889): calpain 1, (mu/I) large subunit a [K01367; EC 3.4.22.52]
117499311: calpain-2 catalytic subunit-like [K03853; EC 3.4.22.53]
117499313: calpain-2 catalytic subunit-like [K03853; EC 3.4.22.53]
capn8 (117499673): calpain-8 [K03853; EC 3.4.22.53]
117499674: calpain-2 catalytic subunit-like [K03853; EC 3.4.22.53]
117484072: E3 ubiquitin-protein ligase MARCHF6 isoform X1 [K10661; EC 2.3.2.27]
117488776: E3 ubiquitin-protein ligase MARCHF6-like isoform X1 [K10661; EC 2.3.2.27]
ube2j1 (117498418): ubiquitin-conjugating enzyme E2 J1 [K10578; EC 2.3.2.23]
ube2j2 (117486553): ubiquitin-conjugating enzyme E2 J2 [K04554; EC 2.3.2.23]
117484798: ubiquitin-conjugating enzyme E2 G1-like [K10575; EC 2.3.2.23]
ube2g1a (117470311): ubiquitin-conjugating enzyme E2 G1a [K10575; EC 2.3.2.23]
ube2g1b (117476450): ubiquitin-conjugating enzyme E2G 1b [K10575; EC 2.3.2.23]
ube2g2 (117489197): ubiquitin-conjugating enzyme E2 G2 [K04555; EC 2.3.2.23]
syvn1 (117475169): LOW QUALITY PROTEIN: E3 ubiquitin-protein ligase synoviolin [K10601; EC 2.3.2.27]
rnf5 (117478321): E3 ubiquitin-protein ligase RNF5 isoform X1 [K10666; EC 2.3.2.27]
rnf185 (117476688): E3 ubiquitin-protein ligase RNF185 [K10666; EC 2.3.2.27]
selenos (117491136): selenoprotein S [K14025]
sel1l (117498400): protein sel-1 homolog 1 isoform X1 [K14026]
herpud1 (117484460): homocysteine-responsive endoplasmic reticulum-resident ubiquitin-like domain member 1 protein [K14027]
117471347: E3 ubiquitin-protein ligase AMFR-like [K10636; EC 2.3.2.36]
stub1 (117473821): E3 ubiquitin-protein ligase CHIP isoform X1 [K09561; EC 2.3.2.27]
ube2d4 (117496911): ubiquitin-conjugating enzyme E2 D4 [K06689; EC 2.3.2.23]
117473848: ubiquitin-conjugating enzyme E2 D4-like [K06689; EC 2.3.2.23]
ube2d2 (117475108): ubiquitin-conjugating enzyme E2 D2 [K06689; EC 2.3.2.23]
117499812: ubiquitin-conjugating enzyme E2 D4-like [K06689; EC 2.3.2.23]
117493918: ubiquitin-conjugating enzyme E2 D2-like [K06689; EC 2.3.2.23]
117482564: ubiquitin-conjugating enzyme E2-17 kDa-like [K06689; EC 2.3.2.23]
prkn (117486002): E3 ubiquitin-protein ligase parkin [K04556; EC 2.3.2.31]
rbx1 (117492884): E3 ubiquitin-protein ligase RBX1 [K03868; EC 2.3.2.32]
117495941: cullin-1 [K03347]
skp1 (117490737): S-phase kinase-associated protein 1 isoform X1 [K03094]
fbxo2 (117475362): F-box only protein 2 [K10099]
117483421: F-box only protein 6-like [K10100]
117483498: F-box only protein 6-like [K10100]

Compounds on the reference map, across all species:
Calcium cation; (Glc)3 (GlcNAc)2 (Man)9 (Asn)1; (Glc)1 (GlcNAc)2 (Man)9 (Asn)1; (GlcNAc)2 (Man)9 (Asn)1; (GlcNAc)2 (Man)5 (Asn)1; (GlcNAc)2 (Man)8 (Asn)1

Related pathways:
N-Glycan biosynthesis; Proteasome; Protein export; Apoptosis
